Organism: Eragrostis curvula
Source: MapMan bin assignment (PLAZA 5.0)

Poly(A)-specific ribonuclease (1):
EJB05_37556

CCR4-NOT complex (10):
EJB05_05367, EJB05_07902, EJB05_20426, EJB05_22690, EJB05_22693, EJB05_23434, EJB05_32546, EJB05_36133, EJB05_44754, EJB05_44755

MapMan bin: RNA processing > RNA surveillance > mRNA deadenylation-dependent decay > mRNA deadenylation
Identifier: 16.4.2.1
Parent bin: RNA processing > RNA surveillance > mRNA deadenylation-dependent decay
Child terms with annotated genes: RNA processing > RNA surveillance > mRNA deadenylation-dependent decay > mRNA deadenylation > poly(A)-specific ribonuclease (PARN) (1); RNA processing > RNA surveillance > mRNA deadenylation-dependent decay > mRNA deadenylation > CCR4-NOT complex (10)
